Phenylalanine metabolism in Pseudoflavonifractor sp. An184 (metagenomic species pangenome msp_0545)
Subsystem of Gut microbiome atlas model msp_0545, a genome-scale metabolic model of Pseudoflavonifractor sp. An184 (metagenomic species pangenome msp_0545). It holds 11 reactions.
The model file names no subsystems; reactions are grouped by the subsystem or pathway that their identifiers have in BiGG, VMH, KEGG or MetaCyc, so a group may be only a fragment of its pathway.

- 2-Oxoglutarate + L-Phenylalanine ⇌ L-Glutamate + Phenylpyruvate in the cytosol. L-Phenylalanine:2-oxoglutarate aminotransferase (EC 2.6.1.1, 2.6.1.1, 2.6.1.9, 2.6.1.5, 2.6.1.57, 2.6.1.58, 2.6.1.9), no gene assigned.
- H2O + Hippurate ⇌ Glycine + Benzoate in the cytosol. N-Benzoylglycine amidohydrolase (EC 3.5.1.32), no gene assigned.
- S-Adenosyl-L-methionine + Caffeoyl-CoA → S-Adenosyl-homocysteine + H+ + Feruloyl-CoA in the cytosol. S-Adenosyl-L-methionine:caffeoyl-CoA 3-O-methyltransferase (EC 2.1.1.104), no gene assigned.
- NADH + H+ + (E)-Cinnamate → NAD + Phenylpropanoate in the cytosol. Phenylpropanoate:NAD+ delta2-oxidoreductase (EC 1.3.1.31), no gene assigned.
- H2O + H+ + 2-Phenylacetamide ⇌ NH3 + PACT in the cytosol. 2-phenylacetamide amidohydrolase (EC 3.5.1.4), no gene assigned.
- NADH + H+ + PACT → H2O + NAD + alpha-Tolualdehyde in the cytosol. Phenylacetaldehyde:NAD+ oxidoreductase (EC 1.2.1.39, 1.2.1.5), no gene assigned.
- NADH + H+ + alpha-Tolualdehyde → NAD + 2-phenylethanol in the cytosol. Phenylethylalcohol:NAD+ oxidoreductase (EC 1.1.1.90), no gene assigned.
- NADPH + H+ + PACT → H2O + NADP + alpha-Tolualdehyde in the cytosol. Aldehyde:NADP+ oxidoreductase (EC 1.2.1.5), no gene assigned.
- ATP + CoA + PACT → PPi + AMP + Phenylacetyl-CoA in the cytosol. Phenylacetate:CoA ligase (EC 6.2.1.30), no gene assigned.
- NADH + H+ + 3-Oxoadipyl-CoA → NAD + (3S)-3-Hydroxyadipyl-CoA in the cytosol. (S)-3-hydroxyacyl-CoA:NAD+ oxidoreductase (EC 1.1.1.35), no gene assigned.
- H2O + 5-Carboxy-2-pentenoyl-CoA → (3S)-3-Hydroxyadipyl-CoA in the cytosol. (3S)-3-hydroxyacyl-CoA hydro-lyase (EC 4.2.1.17), no gene assigned.